One subsystem of AGORA2 Acidaminococcus sp HPA0509, a genome-scale metabolic model of Acidaminococcus sp HPA0509, version 2.01: 3 reactions and 3 genes.

1. D-Fructose 1-Phosphate D-Glyceraldehyde-3-Phosphate-Lyase, EC 4.1.2.13
   D-Fructose 1-phosphate ⇌ Dihydroxyacetone phosphate + D-Glyceraldehyde  (cytosol)
   Genes: HMPREF1479_RS02475
   Rhea 30854; KEGG R02568; MetaNetX MNXR99460

2. Phosphomannomutase, EC 5.4.2.8
   D-Mannose 1-phosphate ⇌ D-Mannose 6-phosphate  (cytosol)
   Genes: HMPREF1479_RS09085
   Rhea 11143; KEGG R01818; MetaNetX MNXR101729

3. Mannose-6-Phosphate Isomerase, EC 5.3.1.8
   D-Mannose 6-phosphate ⇌ D-Fructose 6-phosphate  (cytosol)
   Genes: HMPREF1479_RS02605
   KEGG R01819; MetaNetX MNXR101382

Subsystem: Fructose and mannose metabolism